# Protein processing in endoplasmic reticulum - Bradymonas sediminis
KEGG pathway bsed04141
Organism: Bradymonas sediminis (Prokaryotes > Bacteria > Deltaproteobacteria > Bradymonas)
The steps and any description are KEGG's general ones. This genome's genes are matched to them by orthology.
Only part of this genome's gene assignments is listed here.
Class: Genetic Information Processing > Folding, sorting and degradation

Genes:
* DN745_10460: molecular chaperone HtpG [K04079]
